238.47 (emmamglass/ProbioticsAndWomensHealth): Phosphonate and phosphinate metabolism
Organism: Elizabethkingia meningoseptica
3 reactions and 3 genes.
The model file names no subsystems; reactions are grouped by the subsystem or pathway that their identifiers have in BiGG, VMH, KEGG or MetaCyc, so a group may be only a fragment of its pathway.
The model names genes by KEGG entries, such as ari:UM93_09810. These are probably homologs, not this organism's own genes.

1. 2-Phosphonoacetaldehyde phosphonohydrolase (rxn00537_c), EC 3.11.1.1
   Phosphonoacetaldehyde + H2O => Phosphate + H+ + Acetaldehyde  (cytosol)
   Genes: ari:UM93_09810

2. Phosphonoacetate phosphonohydrolase (rxn00228_c), EC 3.11.1.2
   Fosfonet + H2O => Phosphate + Acetate + H+  (cytosol)
   Genes: smaz:LH19_15825

3. acetyl-CoA:demethylphosphinothricin N-acetyltransferase (rxn14043_c), EC 2.3.1.-, 2.3.1.183
   Demethylphosphinothricin + Acetyl-CoA <=> N-Adpt + CoA + H+  (cytosol)
   Genes: vct:JV59_32675

Genes: ari:UM93_09810, smaz:LH19_15825, vct:JV59_32675